A KEGG organism pathway
Organism: Mycoplasmopsis verecunda (Prokaryotes > Bacteria > Mycoplasmatota > Mycoplasmopsis)
Derived from the reference map by orthology, which does not show that the pathway is active here.

Reactions:
  L-Tyrosine => L-Tyrosyl-tRNA(Tyr). ATP + L-Tyrosine + tRNA(Tyr) <=> AMP + Diphosphate + L-Tyrosyl-tRNA(Tyr) (R02918, EC 6.1.1.1). Catalysed by tyrosyl-tRNA synthetase: tyrS (SAM46_00375).
  L-Alanine => L-Alanyl-tRNA. ATP + L-Alanine + tRNA(Ala) <=> AMP + Diphosphate + L-Alanyl-tRNA (R03038, EC 6.1.1.7). Catalysed by alanyl-tRNA synthetase: alaS (SAM46_03270).
  L-Arginine => L-Arginyl-tRNA(Arg). ATP + L-Arginine + tRNA(Arg) <=> AMP + Diphosphate + L-Arginyl-tRNA(Arg) (R03646, EC 6.1.1.19). Catalysed by arginyl-tRNA synthetase: argS (SAM46_02945).
  L-Asparagine => L-Asparaginyl-tRNA(Asn). ATP + L-Asparagine + tRNA(Asn) <=> AMP + Diphosphate + L-Asparaginyl-tRNA(Asn) (R03648, EC 6.1.1.22). Catalysed by asparaginyl-tRNA synthetase: asnS (SAM46_01725).
  L-Asparaginyl-tRNA(Asn) => L-Aspartyl-tRNA(Asn). L-Asparaginyl-tRNA(Asn) + L-Glutamate + Orthophosphate + ADP <=> L-Aspartyl-tRNA(Asn) + L-Glutamine + ATP + H2O (R04212, EC 6.3.5.6). Catalysed by aspartyl-tRNA(Asn)/glutamyl-tRNA(Gln) amidotransferase subunit A: SAM46_00830; aspartyl-tRNA(Asn)/glutamyl-tRNA(Gln) amidotransferase subunit B: gatB (SAM46_00825); aspartyl-tRNA(Asn)/glutamyl-tRNA(Gln) amidotransferase subunit C: SAM46_00835.
  L-Cysteine => L-Cysteinyl-tRNA(Cys). ATP + L-Cysteine + tRNA(Cys) <=> AMP + Diphosphate + L-Cysteinyl-tRNA(Cys) (R03650, EC 6.1.1.16). Catalysed by cysteinyl-tRNA synthetase: SAM46_02940.
  L-Glutamate => L-Glutamyl-tRNA(Gln). ATP + L-Glutamate + tRNA(Gln) <=> AMP + Diphosphate + L-Glutamyl-tRNA(Gln) (R03651, EC 6.1.1.24). Catalysed by nondiscriminating glutamyl-tRNA synthetase: gltX (SAM46_03050).
  Glutaminyl-tRNA => L-Glutamyl-tRNA(Gln). Glutaminyl-tRNA + L-Glutamate + Orthophosphate + ADP <=> L-Glutamyl-tRNA(Gln) + L-Glutamine + ATP + H2O (R03905, EC 6.3.5.7). Catalysed by aspartyl-tRNA(Asn)/glutamyl-tRNA(Gln) amidotransferase subunit A: SAM46_00830; aspartyl-tRNA(Asn)/glutamyl-tRNA(Gln) amidotransferase subunit B: gatB; aspartyl-tRNA(Asn)/glutamyl-tRNA(Gln) amidotransferase subunit C: SAM46_00835.
  Glycine => Glycyl-tRNA(Gly). ATP + Glycine + tRNA(Gly) <=> AMP + Diphosphate + Glycyl-tRNA(Gly) (R03654, EC 6.1.1.14). Catalysed by glycyl-tRNA synthetase: SAM46_02095.
  L-Histidine => L-Histidyl-tRNA(His). ATP + L-Histidine + tRNA(His) <=> AMP + Diphosphate + L-Histidyl-tRNA(His) (R03655, EC 6.1.1.21). Catalysed by histidyl-tRNA synthetase: hisS (SAM46_02530).
  L-Isoleucine => L-Isoleucyl-tRNA(Ile). ATP + L-Isoleucine + tRNA(Ile) <=> AMP + Diphosphate + L-Isoleucyl-tRNA(Ile) (R03656, EC 6.1.1.5). Catalysed by isoleucyl-tRNA synthetase: ileS (SAM46_03465).
  L-Leucine => L-Leucyl-tRNA. ATP + L-Leucine + tRNA(Leu) <=> AMP + Diphosphate + L-Leucyl-tRNA (R03657, EC 6.1.1.4). Catalysed by leucyl-tRNA synthetase: SAM46_01455.
  L-Lysine => L-Lysyl-tRNA. ATP + L-Lysine + tRNA(Lys) <=> AMP + Diphosphate + L-Lysyl-tRNA (R03658, EC 6.1.1.6). Catalysed by lysyl-tRNA synthetase, class II: lysS (SAM46_03600).
  L-Methionine => L-Methionyl-tRNA. ATP + L-Methionine + tRNA(Met) <=> AMP + Diphosphate + L-Methionyl-tRNA (R03659, EC 6.1.1.10). Catalysed by methionyl-tRNA synthetase: metG (SAM46_01185).
  L-Methionyl-tRNA + 10-Formyltetrahydrofolate <=> Tetrahydrofolate + N-Formylmethionyl-tRNA (R03940, EC 2.1.2.9). Catalysed by methionyl-tRNA formyltransferase: fmt (SAM46_01735).
  L-Phenylalanine => L-Phenylalanyl-tRNA(Phe). ATP + L-Phenylalanine + tRNA(Phe) <=> AMP + Diphosphate + L-Phenylalanyl-tRNA(Phe) (R03660, EC 6.1.1.20). Catalysed by phenylalanyl-tRNA synthetase alpha chain: pheS (SAM46_02060); phenylalanyl-tRNA synthetase beta chain: SAM46_02050.
  L-Proline => L-Prolyl-tRNA(Pro). ATP + L-Proline + tRNA(Pro) <=> AMP + Diphosphate + L-Prolyl-tRNA(Pro) (R03661, EC 6.1.1.15). Catalysed by prolyl-tRNA synthetase: proS (SAM46_00615).
  L-Serine => L-Seryl-tRNA(Ser). ATP + L-Serine + tRNA(Ser) <=> AMP + Diphosphate + L-Seryl-tRNA(Ser) (R03662, EC 6.1.1.11). Catalysed by seryl-tRNA synthetase: serS (SAM46_00025).
  L-Threonine => L-Threonyl-tRNA(Thr). ATP + L-Threonine + tRNA(Thr) <=> AMP + Diphosphate + L-Threonyl-tRNA(Thr) (R03663, EC 6.1.1.3). Catalysed by threonyl-tRNA synthetase: thrS (SAM46_02375).
  L-Tryptophan => L-Tryptophanyl-tRNA(Trp). ATP + L-Tryptophan + tRNA(Trp) <=> AMP + Diphosphate + L-Tryptophanyl-tRNA(Trp) (R03664, EC 6.1.1.2). Catalysed by tryptophanyl-tRNA synthetase: trpS (SAM46_02380).
  L-Valine => L-Valyl-tRNA(Val). ATP + L-Valine + tRNA(Val) <=> AMP + Diphosphate + L-Valyl-tRNA(Val) (R03665, EC 6.1.1.9). Catalysed by valyl-tRNA synthetase: SAM46_02975.
  L-Aspartate => L-Aspartyl-tRNA(Asp). tRNA(Asp) + L-Aspartate + ATP <=> L-Aspartyl-tRNA(Asp) + Diphosphate + AMP (R05577, EC 6.1.1.12). Catalysed by aspartyl-tRNA synthetase: aspS (SAM46_02525).
  L-Glutamate => L-Glutamyl-tRNA(Glu). tRNA(Glu) + L-Glutamate + ATP <=> L-Glutamyl-tRNA(Glu) + Diphosphate + AMP (R05578, EC 6.1.1.24). Catalysed by nondiscriminating glutamyl-tRNA synthetase: gltX.
  L-Serine => L-Seryl-tRNA(Sec). ATP + L-Serine + tRNA(Sec) <=> AMP + Diphosphate + L-Seryl-tRNA(Sec) (R08218, EC 6.1.1.11). Catalysed by seryl-tRNA synthetase: serS.

Other genes on the map:
  SAM46_03500: tRNA-Ala [K14218]
  SAM46_03295: tRNA-Arg [K14219]
  SAM46_03320: tRNA-Arg [K14219]
  SAM46_00895: tRNA-Asn [K14220]
  SAM46_03475: tRNA-Asp [K14221]
  SAM46_03300: tRNA-Cys [K14222]
  SAM46_00610: tRNA-Gln [K14223]
  SAM46_00900: tRNA-Glu [K14224]
  SAM46_03290: tRNA-Gly [K14225]
  SAM46_01365: tRNA-His [K14226]
  SAM46_03190: tRNA-Ile [K14227]
  SAM46_00915: tRNA-Leu [K14228]
  SAM46_01125: tRNA-Leu [K14228]
  SAM46_02785: tRNA-Leu [K14228]
  SAM46_03165: tRNA-Leu [K14228]
  SAM46_03045: tRNA-Lys [K14229]
  SAM46_03170: tRNA-Lys [K14229]
  SAM46_03480: tRNA-Met [K14230]
  SAM46_03490: tRNA-Ile [K14230]
  SAM46_03495: tRNA-Met [K14230]
  SAM46_03470: tRNA-Phe [K14231]
  SAM46_03505: tRNA-Pro [K14232]
  SAM46_01290: tRNA-Ser [K14233]
  SAM46_03485: tRNA-Ser [K14233]
  SAM46_00240: tRNA-Thr [K14234]
  SAM46_00910: tRNA-Thr [K14234]
  SAM46_03025: tRNA-Thr [K14234]
  SAM46_02550: tRNA-Trp [K14235]
  SAM46_00605: tRNA-Tyr [K14236]
  SAM46_00905: tRNA-Val [K14237]
  SAM46_00640: tRNA-Trp [K14238]

This pathway is Aminoacyl-tRNA biosynthesis - Mycoplasmopsis verecunda.
KEGG pathway mver00970
Class: Genetic Information Processing > Translation
